Organism: Campylobacter devanensis. Proteins placed by automatic annotation (unreviewed entries).

Sub-pathway: GMP from XMP (L-Gln route)
Step 1 of 1: GMP synthase (glutamine-hydrolyzing) (EC 6.3.5.2). Genes: guaA (CIGN_0549, A0A1X9SRH2)
  XMP + L-glutamine + ATP + H2O = GMP + L-glutamate + AMP + diphosphate + 2 H(+) [RHEA:11680]

Pathway: GMP biosynthesis (purine metabolism) in Campylobacter devanensis.
